Organism: Arabidopsis thaliana Ler
Source: LerCyc enzyme list, placed on PMN pathways by enzyme name (computationally predicted pathway/genome database)

Reactions in order:
1. stachyose + H2O => raffinose + α-D-galactopyranose (EC 3.2.1.22)
   no enzyme is linked to this step in the database
2. raffinose + H2O => α-D-galactopyranose + sucrose (EC 3.2.1)
   no enzyme is linked to this step in the database
3. α-D-galactopyranose + ATP => H+ + α-D-galactose 1-phosphate + ADP (EC 2.7.1.6)
   enzyme: galactokinase, encoded by GENE-AXX17_AT3G06380
   follows step 4
4. H+ + α-D-galactose 1-phosphate + UTP => UDP-α-D-galactose + diphosphate (EC 2.7.7.10, 2.7.7.64)
   enzyme: UDP-galactose pyrophosphorylase, encoded by GENE-AXX17_AT5G17960, GENE-AXX17_AT5G51450
   follows step 5
5. UDP-α-D-galactose <=> UDP-α-D-glucose (EC 5.1.3.2)
   enzyme: UDP-glucose 4-epimerase, encoded by GENE-AXX17_ATUG04210, GENE-AXX17_AT1G57950, GENE-AXX17_AT1G56590, GENE-AXX17_AT4G12350, GENE-AXX17_AT1G13190, GENE-AXX17_AT4G27710, GENE-AXX17_AT3G06380
6. UDP-α-D-glucose + α-D-galactose 1-phosphate => UDP-α-D-galactose + α-D-glucopyranose 1-phosphate (EC 2.7.7.12)
   no enzyme is linked to this step in the database
   follows step 3
7. α-D-glucopyranose 1-phosphate + UTP + H+ <=> UDP-α-D-glucose + diphosphate (EC 2.7.7.64, 2.7.7.9)
   no enzyme is linked to this step in the database
   follows step 5, 3

Genes (9): GENE-AXX17_AT3G06380, GENE-AXX17_AT5G17960, GENE-AXX17_AT5G51450, GENE-AXX17_ATUG04210, GENE-AXX17_AT1G57950, GENE-AXX17_AT1G56590, GENE-AXX17_AT4G12350, GENE-AXX17_AT1G13190, GENE-AXX17_AT4G27710

This is the pathway stachyose degradation

Identifier: PWY-6527
Pathway class: Sugar Degradation
Evidence in the reference record: computational

Summary (from the reference record of this pathway):
Translocation of raffinose and stachyose is pronounced in members of the Cucurbitaceae family. One of the photosynthetic products in Cucurbitaceae is translocated as raffinose and stachyose [PMID 12943544]. Galactose metabolism in fruits is poorly understood as compared to sucrose metabolism, Cucurbitaceae plants are excellent models to elucidate the various pathways of galactose metabolism, particularly those involved in fruit ripening [PMID 16829585]. This pathway describes the degradation of stachyose and raffinose and recruitment of α-D-galactose into the fruit sink where a series of enzymes phosphorylate them. Free galactose is not present in the sink tissues. The raffinose and stachyose oligosaccharides are first subjected to α-galactosidase activity, which release free galactose into the sink tissue. The pathway begins by the hydrolytic removal of α-D-galactose and is translocated into the fruit sink [PMID 16662141].
